Oxidative phosphorylation in Vaejovis vorhiesi group sp. RWB-2013

Class: Energy metabolism. Proteins placed by automatic annotation (unreviewed entries).

Member: cytochrome-c oxidase (EC 7.1.1.9). Genes: COI (L7WXS7)
  4 Fe(II)-[cytochrome c] + O2 + 8 H(+)(in) = 4 Fe(III)-[cytochrome c] + 2 H2O + 4 H(+)(out) [RHEA:11436]
